Peptidoglycan recycling in Thiobaca trueperi

Class: Cell wall biogenesis. Proteins placed by automatic annotation (unreviewed entries).

Member: UDP-N-acetylmuramate L-alanyl-gamma-D-glutamyl-meso-2,6-diaminoheptanedioate ligase (EC 6.3.2.45). Genes: mpl (EDC35_101218, A0A4R3N548)
  UDP-N-acetyl-alpha-D-muramate + L-alanyl-gamma-D-glutamyl-meso-2,6-diaminopimelate + ATP = UDP-N-acetyl-alpha-D-muramoyl-L-alanyl-gamma-D-glutamyl-meso-2,6-diaminopimelate + ADP + phosphate + H(+) [RHEA:29563]
Other members. Genes: nagZ (EDC35_1058, A0A4R3MVK6)
